Organism: Treponema peruense. Proteins placed by automatic annotation (unreviewed entries).

Sub-pathway: formate from pyruvate
Step 1 of 1: formate C-acetyltransferase (EC 2.3.1.54). Genes: pflB (IWA51_09100, A0A7T3RC94)
  formate + acetyl-CoA = pyruvate + CoA [RHEA:11844]

Pathway: pyruvate fermentation (fermentation) in Treponema peruense.
